Organism: Arabidopsis thaliana
Source: MapMan bin assignment (PLAZA 5.0)

Genes assigned to this bin (1):
- PECT1 (phosphorylethanolamine cytidylyltransferase 1)

MapMan bin: Lipid metabolism > glycerolipid biosynthesis > phosphatidylethanolamine > CDP-ethanolamine pathway > CTP:phosphorylethanolamine cytidylyltransferase
Identifier: 5.2.4.1.3
Parent bin: Lipid metabolism > glycerolipid biosynthesis > phosphatidylethanolamine > CDP-ethanolamine pathway
